# Valine, leucine and isoleucine degradation - Streptomyces ambofaciens
KEGG pathway samb00280
Organism: Streptomyces ambofaciens (Prokaryotes > Bacteria > Actinomycetota > Streptomyces)
Genes are placed on KEGG's reference pathway by orthology. The organism may not use every step.
Class: Metabolism > Amino acid metabolism

Propanoyl-CoA metabolism, propanoyl-CoA => succinyl-CoA (module M00741, complete in this genome)
(1) Propanoyl-CoA => (S)-Methylmalonyl-CoA. ATP + Propanoyl-CoA + HCO3- <=> ADP + Orthophosphate + (S)-Methylmalonyl-CoA (R01859, EC 6.4.1.3). Catalysed by propionyl-CoA carboxylase alpha subunit: accA (SAM23877_3345); propionyl-CoA carboxylase beta subunit: SAM23877_7108, pccB (SAM23877_4747); acetyl-CoA/propionyl-CoA/long-chain acyl-CoA carboxylase, biotin carboxylase, biotin carboxyl carrier protein: bccA (SAM23877_4742).
(2) (S)-Methylmalonyl-CoA <=> (R)-Methylmalonyl-CoA. (R)-Methylmalonyl-CoA <=> (S)-Methylmalonyl-CoA (R02765, EC 5.1.99.1). Catalysed by methylmalonyl-CoA/ethylmalonyl-CoA epimerase: SAM23877_5145.
(3) (R)-Methylmalonyl-CoA <=> Succinyl-CoA (R00833, EC 5.4.99.2). Catalysed by methylmalonyl-CoA mutase: mutA (SAM23877_0623), yliK (SAM23877_0624); methylmalonyl-CoA mutase, N-terminal domain: SAM23877_4687.

Leucine degradation, leucine => acetoacetate + acetyl-CoA (module M00036, partly present)
(1) L-Leucine <=> 4-Methyl-2-oxopentanoate. L-Leucine + 2-Oxoglutarate <=> 4-Methyl-2-oxopentanoate + L-Glutamate (R01090, EC 2.6.1.42). Catalysed by branched-chain amino acid aminotransferase: ilvE (SAM23877_5274), SAM23877_1599.
(2) 4-Methyl-2-oxopentanoate + Enzyme N6-(lipoyl)lysine => [Dihydrolipoyllysine-residue (2-methylpropanoyl)transferase] S-(3-methylbutanoyl)dihydrolipoyllysine. 4-Methyl-2-oxopentanoate + Thiamin diphosphate <=> 3-Methyl-1-hydroxybutyl-ThPP + CO2 (R07601, EC 1.2.4.4). Catalysed by 2-oxoisovalerate dehydrogenase E1 component subunit alpha: bkdA (SAM23877_3826), bkdA (SAM23877_3841); 2-oxoisovalerate dehydrogenase E1 component subunit beta: pdhB (SAM23877_3842), bkdB (SAM23877_3827). Then: 3-Methyl-1-hydroxybutyl-ThPP + Enzyme N6-(lipoyl)lysine <=> [Dihydrolipoyllysine-residue (2-methylpropanoyl)transferase] S-(3-methylbutanoyl)dihydrolipoyllysine + Thiamin diphosphate (R07602, EC 1.2.4.4). Catalysed by 2-oxoisovalerate dehydrogenase E1 component subunit alpha: bkdA; 2-oxoisovalerate dehydrogenase E1 component subunit beta: pdhB, bkdB.
(3) [Dihydrolipoyllysine-residue (2-methylpropanoyl)transferase] S-(3-methylbutanoyl)dihydrolipoyllysine => 3-Methylbutanoyl-CoA + Enzyme N6-(dihydrolipoyl)lysine. 3-Methylbutanoyl-CoA + Enzyme N6-(dihydrolipoyl)lysine <=> CoA + [Dihydrolipoyllysine-residue (2-methylpropanoyl)transferase] S-(3-methylbutanoyl)dihydrolipoyllysine (R04097, EC 2.3.1.168). Catalysed by 2-oxoisovalerate dehydrogenase E2 component (dihydrolipoyl transacylase): pdhC (SAM23877_3843), SAM23877_3828.
(4) Enzyme N6-(dihydrolipoyl)lysine => Enzyme N6-(lipoyl)lysine. Enzyme N6-(dihydrolipoyl)lysine + NAD+ <=> Enzyme N6-(lipoyl)lysine + NADH + H+ (R07618, EC 1.8.1.4). Catalysed by dihydrolipoyl dehydrogenase: SAM23877_5796, SAM23877_2275.
(5) From the product of step 3: 3-Methylbutanoyl-CoA => 3-Methylcrotonyl-CoA. 3-Methylbutanoyl-CoA + FAD <=> 3-Methylcrotonyl-CoA + FADH2 (R04095, EC 1.3.8.7). Catalysed by acyl-CoA dehydrogenase: SAM23877_1749, SAM23877_0488, SAM23877_5698.
(6) 3-Methylcrotonyl-CoA => 3-Methylglutaconyl-CoA. ATP + 3-Methylcrotonyl-CoA + HCO3- <=> ADP + Orthophosphate + 3-Methylglutaconyl-CoA (R04138, EC 6.4.1.4). Catalysed by 3-methylcrotonyl-CoA carboxylase alpha subunit: accA (SAM23877_2812); 3-methylcrotonyl-CoA carboxylase beta subunit: SAM23877_2811.
(7) 3-Methylglutaconyl-CoA <=> (S)-3-Hydroxy-3-methylglutaryl-CoA. Reaction R02085. No gene is listed for this step.
(8) (S)-3-Hydroxy-3-methylglutaryl-CoA => Acetoacetate. (S)-3-Hydroxy-3-methylglutaryl-CoA <=> Acetyl-CoA + Acetoacetate (R01360, EC 4.1.3.4). Catalysed by hydroxymethylglutaryl-CoA lyase: yngG (SAM23877_2813).

Further reactions
3-Methyl-2-oxobutanoic acid + Thiamin diphosphate => 2-Methyl-1-hydroxypropyl-ThPP. 3-Methyl-2-oxobutanoic acid + Thiamin diphosphate <=> 2-Methyl-1-hydroxypropyl-ThPP + CO2 (R07599, EC 1.2.4.4). Catalysed by 2-oxoisovalerate dehydrogenase E1 component subunit alpha: bkdA; 2-oxoisovalerate dehydrogenase E1 component subunit beta: pdhB, bkdB.
2-Methyl-1-hydroxypropyl-ThPP + Enzyme N6-(lipoyl)lysine <=> [Dihydrolipoyllysine-residue (2-methylpropanoyl)transferase] S-(2-methylpropanoyl)dihydrolipoyllysine + Thiamin diphosphate (R07600, EC 1.2.4.4). Catalysed by 2-oxoisovalerate dehydrogenase E1 component subunit alpha: bkdA; 2-oxoisovalerate dehydrogenase E1 component subunit beta: pdhB, bkdB.
(S)-3-Methyl-2-oxopentanoic acid + Thiamin diphosphate => 2-Methyl-1-hydroxybutyl-ThPP. (S)-3-Methyl-2-oxopentanoic acid + Thiamin diphosphate <=> 2-Methyl-1-hydroxybutyl-ThPP + CO2 (R07603, EC 1.2.4.4). Catalysed by 2-oxoisovalerate dehydrogenase E1 component subunit alpha: bkdA; 2-oxoisovalerate dehydrogenase E1 component subunit beta: pdhB, bkdB.
Enzyme N6-(lipoyl)lysine + 2-Methyl-1-hydroxybutyl-ThPP => [Dihydrolipoyllysine-residue (2-methylpropanoyl)transferase] S-(2-methylbutanoyl)dihydrolipoyllysine + Thiamin diphosphate. 2-Methyl-1-hydroxybutyl-ThPP + Enzyme N6-(lipoyl)lysine <=> [Dihydrolipoyllysine-residue (2-methylpropanoyl)transferase] S-(2-methylbutanoyl)dihydrolipoyllysine + Thiamin diphosphate (R07604, EC 1.2.4.4). Catalysed by 2-oxoisovalerate dehydrogenase E1 component subunit alpha: bkdA; 2-oxoisovalerate dehydrogenase E1 component subunit beta: pdhB, bkdB.
[Dihydrolipoyllysine-residue (2-methylpropanoyl)transferase] S-(2-methylbutanoyl)dihydrolipoyllysine => (S)-2-Methylbutanoyl-CoA + Enzyme N6-(dihydrolipoyl)lysine. (S)-2-Methylbutanoyl-CoA + Enzyme N6-(dihydrolipoyl)lysine <=> CoA + [Dihydrolipoyllysine-residue (2-methylpropanoyl)transferase] S-(2-methylbutanoyl)dihydrolipoyllysine (R03174, EC 2.3.1.168). Catalysed by 2-oxoisovalerate dehydrogenase E2 component (dihydrolipoyl transacylase): pdhC, SAM23877_3828.
(S)-2-Methylbutanoyl-CoA => 2-Methylbut-2-enoyl-CoA. (S)-2-Methylbutanoyl-CoA + Acceptor <=> 2-Methylbut-2-enoyl-CoA + Reduced acceptor (R03172, EC 1.3.8.5, 1.3.8.7). Catalysed by acyl-CoA dehydrogenase: SAM23877_1749, SAM23877_0488, SAM23877_5698; short-chain 2-methylacyl-CoA dehydrogenase: yngJ (SAM23877_2814).
2-Methylbut-2-enoyl-CoA => (2S,3S)-3-Hydroxy-2-methylbutanoyl-CoA. (2S,3S)-3-Hydroxy-2-methylbutanoyl-CoA <=> 2-Methylbut-2-enoyl-CoA + H2O (R04204, EC 4.2.1.17). Catalysed by enoyl-CoA hydratase: echA (SAM23877_5198); 3-hydroxyacyl-CoA dehydrogenase / enoyl-CoA hydratase / 3-hydroxybutyryl-CoA epimerase: SAM23877_6384.
(2S,3S)-3-Hydroxy-2-methylbutanoyl-CoA <=> 2-Methylacetoacetyl-CoA. (2S,3S)-3-Hydroxy-2-methylbutanoyl-CoA + NAD+ <=> 2-Methylacetoacetyl-CoA + NADH + H+ (R04203, EC 1.1.1.35). Catalysed by 3-hydroxyacyl-CoA dehydrogenase / enoyl-CoA hydratase / 3-hydroxybutyryl-CoA epimerase: SAM23877_6384.
2-Methylacetoacetyl-CoA => Propanoyl-CoA + Acetyl-CoA. Propanoyl-CoA + Acetyl-CoA <=> CoA + 2-Methylacetoacetyl-CoA (R00927, EC 2.3.1.16). Catalysed by acetyl-CoA acyltransferase: fadA (SAM23877_5745).
Acetyl-CoA <=> Acetoacetyl-CoA. 2 Acetyl-CoA <=> CoA + Acetoacetyl-CoA (R00238, EC 2.3.1.16, 2.3.1.9). Catalysed by acetyl-CoA C-acetyltransferase: SAM23877_4316, SAM23877_5146, bktB (SAM23877_6566), SAM23877_6383, fadA (SAM23877_3131); acetyl-CoA acyltransferase: fadA.
[Dihydrolipoyllysine-residue (2-methylpropanoyl)transferase] S-(2-methylpropanoyl)dihydrolipoyllysine => 2-Methylpropanoyl-CoA + Enzyme N6-(dihydrolipoyl)lysine. 2-Methylpropanoyl-CoA + Enzyme N6-(dihydrolipoyl)lysine <=> CoA + [Dihydrolipoyllysine-residue (2-methylpropanoyl)transferase] S-(2-methylpropanoyl)dihydrolipoyllysine (R02662, EC 2.3.1.168). Catalysed by 2-oxoisovalerate dehydrogenase E2 component (dihydrolipoyl transacylase): pdhC, SAM23877_3828.
2-Methylpropanoyl-CoA => 2-Methylprop-2-enoyl-CoA. 2-Methylpropanoyl-CoA + Acceptor <=> 2-Methylprop-2-enoyl-CoA + Reduced acceptor (R02661, EC 1.3.8.5, 1.3.8.7). Catalysed by acyl-CoA dehydrogenase: SAM23877_1749, SAM23877_0488, SAM23877_5698; short-chain 2-methylacyl-CoA dehydrogenase: yngJ.
2-Methylprop-2-enoyl-CoA => (S)-3-Hydroxyisobutyryl-CoA. 2-Methylprop-2-enoyl-CoA + H2O <=> (S)-3-Hydroxyisobutyryl-CoA (R04224, EC 4.2.1.17). Catalysed by enoyl-CoA hydratase: echA; 3-hydroxyacyl-CoA dehydrogenase / enoyl-CoA hydratase / 3-hydroxybutyryl-CoA epimerase: SAM23877_6384.
(S)-3-Hydroxyisobutyrate <=> (S)-Methylmalonate semialdehyde. (S)-3-Hydroxyisobutyrate + NAD+ <=> (S)-Methylmalonate semialdehyde + NADH + H+ (R05066, EC 1.1.1.31). Catalysed by 3-hydroxyisobutyrate dehydrogenase: SAM23877_6633.
(S)-Methylmalonate semialdehyde => Methylmalonate. (S)-Methylmalonate semialdehyde + NAD+ + H2O <=> Methylmalonate + NADH + H+ (R03869, EC 1.2.1.3). Catalysed by aldehyde dehydrogenase (NAD+): yfmT (SAM23877_4144), SAM23877_0956, ald (SAM23877_1766), dhaS (SAM23877_4732).
Methylmalonate => (R)-Methylmalonyl-CoA. Methylmalonate + CoA + ATP <=> (R)-Methylmalonyl-CoA + AMP + Diphosphate (R03383, EC 6.2.1.-). Catalysed by malonyl-CoA/methylmalonyl-CoA synthetase: SAM23877_2502.
3-Methylcrotonyl-CoA <=> 3-Hydroxyisovaleryl-CoA. 3-Hydroxyisovaleryl-CoA <=> 3-Methylcrotonyl-CoA + H2O (R04137, EC 4.2.1.17). Catalysed by enoyl-CoA hydratase: echA; 3-hydroxyacyl-CoA dehydrogenase / enoyl-CoA hydratase / 3-hydroxybutyryl-CoA epimerase: SAM23877_6384.
Acetoacetate <=> Acetoacetyl-CoA. Succinyl-CoA + Acetoacetate <=> Succinate + Acetoacetyl-CoA (R00410, EC 2.8.3.5). Catalysed by 3-oxoacid CoA-transferase subunit A: scoA (SAM23877_1101), scoA (SAM23877_6357); 3-oxoacid CoA-transferase subunit B: atoA (SAM23877_1102), atoA (SAM23877_6356).
Acetoacetate => Acetoacetyl-CoA. ATP + Acetoacetate + CoA <=> AMP + Diphosphate + Acetoacetyl-CoA (R01357, EC 6.2.1.16). Catalysed by acetoacetyl-CoA synthetase: acsA (SAM23877_1451).
L-Valine <=> 3-Methyl-2-oxobutanoic acid. L-Valine + 2-Oxoglutarate <=> 3-Methyl-2-oxobutanoic acid + L-Glutamate (R01214, EC 2.6.1.42). Catalysed by branched-chain amino acid aminotransferase: ilvE, SAM23877_1599.
L-Valine <=> 3-Methyl-2-oxobutanoic acid. L-Valine + H2O + NAD+ <=> 3-Methyl-2-oxobutanoic acid + Ammonia + NADH + H+ (R01434, EC 1.4.1.23). Catalysed by valine dehydrogenase (NAD+): vdh (SAM23877_3591).
2-Methyl-3-oxopropanoate => Propanoyl-CoA. 2-Methyl-3-oxopropanoate + CoA + NAD+ <=> Propanoyl-CoA + CO2 + NADH + H+ (R00922, EC 1.2.1.27). Catalysed by malonate-semialdehyde dehydrogenase (acetylating) / methylmalonate-semialdehyde dehydrogenase: iolA (SAM23877_2756).
L-Isoleucine <=> (S)-3-Methyl-2-oxopentanoic acid. L-Isoleucine + 2-Oxoglutarate <=> (S)-3-Methyl-2-oxopentanoic acid + L-Glutamate (R02199, EC 2.6.1.42). Catalysed by branched-chain amino acid aminotransferase: ilvE, SAM23877_1599.
L-3-Aminoisobutanoate <=> (S)-Methylmalonate semialdehyde. L-3-Aminoisobutanoate + 2-Oxoglutarate <=> (S)-Methylmalonate semialdehyde + L-Glutamate (R04188, EC 2.6.1.22). Catalysed by 4-aminobutyrate aminotransferase / (S)-3-amino-2-methylpropionate transaminase / 5-aminovalerate transaminase: gabT (SAM23877_5401).

Modules complete in this genome
Propanoyl-CoA metabolism, propanoyl-CoA => succinyl-CoA (M00741)
